Removal of superoxide radicals

Organism: Cicer arietinum
Source: Plant Reactome R-CAR-1119403

Inferred computationally, by protein orthology, from the curated rice pathway; names of forms and residue numbers follow that pathway's proteins.

Part of: Reactive oxygen species (ROS) homeostasis

Steps (the source gives no order):

Reaction 1: Superoxide dismutase cytosol
Equation: H+ + O2.- -> O2 + H2O2
Location: cytosol
Enzyme or catalyst: Ca_17452, superoxide dismutase copper chaperone activity
Where:
  O2.- = superoxide
Follows, from another pathway: RBOHs generate superoxide from oxygen in plasma membrane (in Generation of superoxide radicals)

Reaction 2: Superoxide dismutase mt
Equation: H+ + O2.- -> O2 + H2O2
Location: mitochondrial matrix
Enzyme or catalyst: Ca_04119 [mitochondrion]
Follows, from another pathway: RBOHs generate superoxide from oxygen during respiration in the mitochondria (in Generation of superoxide radicals)

Reaction 3: Superoxide dismutase plastid
Equation: 2 H+ [plastid stroma] + O2.- [plastid stroma] -> H2O2 [plastid stroma] + O2 [plastid]
Enzyme or catalyst: SOD/SODCC [plastid], superoxide dismutase activity (EC 1.15.1.1)
Where:
  SOD/SODCC = any of Homologues of superoxide dismutase, Ca_17452
  Homologues of superoxide dismutase = any of Ca_06853, Ca_15473, Ca_07541, Ca_19566, Ca_12311
Follows, from another pathway: RBOH generate superoxide from oxygen in plastid (in Generation of superoxide radicals)
Leads on, in another pathway, to: Removal of superoxide radicals

Members (7): Ca_04119, Ca_06853, Ca_07541, Ca_12311, Ca_15473, Ca_17452, Ca_19566